Pathway: Peroxisome - Cucurbita maxima (winter squash)
KEGG pathway cmax04146
Organism: Cucurbita maxima (winter squash) (Eukaryotes > Plants > Eudicots > Cucumber family)
Genes are placed on KEGG's reference pathway by orthology. The organism may not use every step.
Class: Cellular Processes > Transport and catabolism

[Interactions and regulation (reference wiring, genes placed by orthology)]
  111490363 [PEX1] is linked to 111497754 [PEX6] (relation type not given).
  111496946 [PEX7] is linked to 111498348 [PEX5]/111500246 [PEX5] (relation type not given).
  111498348 [PEX5]/111500246 [PEX5] is linked to 111499300 [PEX14]/111485630 [PEX14] (relation type not given).
  111479052 [PEX13]/111470889 [PEX13] is linked to 111499300 [PEX14]/111485630 [PEX14] (relation type not given).

[Genes]
  111499027: peroxisome biogenesis protein 16-like isoform X1 [K13335]
  111494182: peroxisome biogenesis protein 16 isoform X1 [K13335]
  111485371: peroxisome biogenesis protein 3-2-like isoform X1 [K13336]
  111498214: peroxisome biogenesis protein 3-2-like isoform X1 [K13336]
  111465099: peroxisome biogenesis protein 19-2-like [K13337]
  111498511: peroxisome biogenesis protein 19-2-like [K13337]
  111490363: peroxisome biogenesis protein 1 isoform X1 [K13338; EC 3.6.4.-]
  111497754: peroxisome biogenesis protein 6 [K13339; EC 3.6.4.-]
  111496946: peroxisome biogenesis protein 7 [K13341]
  111498348: peroxisome biogenesis protein 5 [K13342]
  111500246: peroxisome biogenesis protein 5-like [K13342]
  111499300: peroxisomal membrane protein PEX14-like [K13343]
  111485630: peroxisomal membrane protein PEX14 isoform X1 [K13343]
  111479052: peroxisomal membrane protein 13-like [K13344]
  111470889: peroxisomal membrane protein 13-like [K13344]
  111492029: peroxisome biogenesis protein 12 [K13345]
  111481218: peroxisome biogenesis factor 10 [K13346; EC 2.3.2.27]
  111480056: peroxisome biogenesis protein 2-like [K06664; EC 2.3.2.27, 2.3.2.36]
  111492759: peroxisome biogenesis protein 2 [K06664; EC 2.3.2.27, 2.3.2.36]
  111470168: protein SYM1-like [K13347]
  111482336: protein sym-1 [K13347]
  111496773: peroxisomal membrane protein PMP22 isoform X1 [K13347]
  111499089: peroxisomal membrane protein PMP22 [K13347]
  111486282: protein Mpv17 [K13348]
  111496083: protein SYM1-like [K13348]
  111483289: uncharacterized protein LOC111483289 isoform X1 [K13348]
  111486069: uncharacterized protein LOC111486069 [K13348]
  111492264: PXMP2/4 family protein 3-like [K13348]
  111465661: protein SYM1-like isoform X1 [K13348]
  111493866: protein SYM1-like isoform X1 [K13348]
  111488902: PXMP2/4 family protein 4-like [K13348]
  111485838: peroxisomal nicotinamide adenine dinucleotide carrier [K13354]
  111491332: peroxisomal nicotinamide adenine dinucleotide carrier-like isoform X1 [K13354]
  111492838: 2-hydroxyacyl-CoA lyase [K12261; EC 4.1.2.63]
  111493063: phytanoyl-CoA dioxygenase [K00477; EC 1.14.11.18]
  111469767: acyl-coenzyme A oxidase 3, peroxisomal-like [K00232; EC 1.3.3.6]
  111471491: peroxisomal acyl-coenzyme A oxidase 1-like [K00232; EC 1.3.3.6]
  111482638: acyl-coenzyme A oxidase, peroxisomal [K00232; EC 1.3.3.6]
  111491234: peroxisomal acyl-coenzyme A oxidase 1-like [K00232; EC 1.3.3.6]
  111481955: acyl-coenzyme A oxidase 4, peroxisomal [K00232; EC 1.3.3.6]
  111499049: 3-ketoacyl-CoA thiolase 2, peroxisomal-like [K07513; EC 2.3.1.16]
  111466838: 3-ketoacyl-CoA thiolase 2, peroxisomal-like [K07513; EC 2.3.1.16]
  111479705: 3-ketoacyl-CoA thiolase 2, peroxisomal [K07513; EC 2.3.1.16]
  111491083: 3-ketoacyl-CoA thiolase 2, peroxisomal-like [K07513; EC 2.3.1.16]
  111468426: peroxisomal 2,4-dienoyl-CoA reductase [K13237; EC 1.3.1.124]
  111479454: delta(3,5)-Delta(2,4)-dienoyl-CoA isomerase, peroxisomal [K12663; EC 5.3.3.21]
  111482811: ABC transporter D family member 1-like [K25819; EC 7.6.2.4]
  111477442: ABC transporter D family member 1-like [K25819; EC 7.6.2.4]
  111469025: long chain acyl-CoA synthetase 4-like [K01897; EC 6.2.1.3]
  111472238: long chain acyl-CoA synthetase 6, peroxisomal-like [K01897; EC 6.2.1.3]
  111499223: probable acyl-activating enzyme 16, chloroplastic isoform X1 [K01897; EC 6.2.1.3]
  111490951: long chain acyl-CoA synthetase 4-like [K01897; EC 6.2.1.3]
  111477021: long chain acyl-CoA synthetase 9, chloroplastic-like [K01897; EC 6.2.1.3]
  111479132: long chain acyl-CoA synthetase 6, peroxisomal-like isoform X1 [K01897; EC 6.2.1.3]
  111484205: long chain acyl-CoA synthetase 2 [K01897; EC 6.2.1.3]
  111483406: long chain acyl-CoA synthetase 4-like [K01897; EC 6.2.1.3]
  111493051: long chain acyl-CoA synthetase 1-like [K01897; EC 6.2.1.3]
  111486423: long chain acyl-CoA synthetase 8 [K01897; EC 6.2.1.3]
  111474173: long chain acyl-CoA synthetase 6, peroxisomal-like [K01897; EC 6.2.1.3]
  111479187: long chain acyl-CoA synthetase 4-like [K01897; EC 6.2.1.3]
  111480247: long chain acyl-CoA synthetase 9, chloroplastic [K01897; EC 6.2.1.3]
  111482186: long chain acyl-CoA synthetase 1-like [K01897; EC 6.2.1.3]
  111493692: nudix hydrolase 19, chloroplastic [K03426; EC 3.6.1.22]
  111499124: nudix hydrolase 19, chloroplastic-like [K03426; EC 3.6.1.22]
  111495661: malonyl-CoA decarboxylase, mitochondrial [K01578; EC 4.1.1.9]
  111467301: fatty acyl-CoA reductase 2 [K13356; EC 1.2.1.84]
  111483756: fatty acyl-CoA reductase 3-like [K13356; EC 1.2.1.84]
  111491403: fatty acyl-CoA reductase 3-like [K13356; EC 1.2.1.84]
  111484571: fatty acyl-CoA reductase 3-like [K13356; EC 1.2.1.84]
  111484588: fatty acyl-CoA reductase 3-like [K13356; EC 1.2.1.84]
  111465579: mevalonate kinase-like [K00869; EC 2.7.1.36]
  111487302: LOW QUALITY PROTEIN: mevalonate kinase-like [K00869; EC 2.7.1.36]
  111493596: mevalonate kinase-like [K00869; EC 2.7.1.36]
  111484368: serine--glyoxylate aminotransferase-like [K00830; EC 2.6.1.44, 2.6.1.45, 2.6.1.51]
  111485474: serine--glyoxylate aminotransferase-like [K00830; EC 2.6.1.44, 2.6.1.45, 2.6.1.51]
  111497715: serine--glyoxylate aminotransferase [K00830; EC 2.6.1.44, 2.6.1.45, 2.6.1.51]
  111489234: cytosolic isocitrate dehydrogenase [NADP] isoform X1 [K00031; EC 1.1.1.42]
  111489818: isocitrate dehydrogenase [NADP], chloroplastic/mitochondrial-like [K00031; EC 1.1.1.42]
  111487821: cytosolic isocitrate dehydrogenase [NADP]-like [K00031; EC 1.1.1.42]
  111487611: isocitrate dehydrogenase [NADP]-like [K00031; EC 1.1.1.42]
  111474391: probable sarcosine oxidase [K00306; EC 1.5.3.1, 1.5.3.7]
  111482306: hydroxymethylglutaryl-CoA lyase, mitochondrial-like isoform X1 [K01640; EC 4.1.3.4]
  111483647: hydroxymethylglutaryl-CoA lyase, mitochondrial isoform X1 [K01640; EC 4.1.3.4]
  111490728: hydroxymethylglutaryl-CoA lyase, mitochondrial-like isoform X1 [K01640; EC 4.1.3.4]
  111497126: (S)-2-hydroxy-acid oxidase GLO1-like [K11517; EC 1.1.3.15]
  111479940: peroxisomal (S)-2-hydroxy-acid oxidase GLO4-like isoform X1 [K11517; EC 1.1.3.15]
  111479944: peroxisomal (S)-2-hydroxy-acid oxidase GLO4-like isoform X1 [K11517; EC 1.1.3.15]
  111478373: (S)-2-hydroxy-acid oxidase GLO1 [K11517; EC 1.1.3.15]
  111492921: peroxisomal (S)-2-hydroxy-acid oxidase GLO4-like isoform X1 [K11517; EC 1.1.3.15]
  111496591: catalase isozyme 3 [K03781; EC 1.11.1.6]
  111480906: catalase isozyme 1 [K03781; EC 1.11.1.6]
  111476689: catalase isozyme 1-like [K03781; EC 1.11.1.6]
  111493962: catalase isozyme 2 [K03781; EC 1.11.1.6]
  111466116: superoxide dismutase [Cu-Zn] 2-like isoform X1 [K04565; EC 1.15.1.1]
  111491386: superoxide dismutase [Cu-Zn], chloroplastic [K04565; EC 1.15.1.1]
  111467935: superoxide dismutase [Cu-Zn] [K04565; EC 1.15.1.1]
  111493618: superoxide dismutase [Cu-Zn] 1-like isoform X1 [K04565; EC 1.15.1.1]
  111486653: superoxide dismutase [Fe], chloroplastic isoform X1 [K04564; EC 1.15.1.1]
  111469575: superoxide dismutase [Mn], mitochondrial-like [K04564; EC 1.15.1.1]
  111492594: uncharacterized protein LOC111492594 [K04564; EC 1.15.1.1]
  111487045: superoxide dismutase [Fe] 3, chloroplastic [K04564; EC 1.15.1.1]
  111482470: uncharacterized protein LOC111482470 isoform X1 [K08726; EC 3.3.2.10, 3.1.3.76]
  111485375: xanthine dehydrogenase 1-like isoform X1 [K00106; EC 1.17.1.4, 1.17.3.2]
  111490216: tropinone reductase-like 3 [K11147; EC 1.1.-.-]
